Organism: Lasius niger. Proteins placed by automatic annotation (unreviewed entries).

Sub-pathway: D-glucuronate from myo-inositol
Step 1 of 1: inositol oxygenase (EC 1.13.99.1). Genes: RF55_7676 (A0A0J7KPZ7)
  myo-inositol + O2 = D-glucuronate + H2O + H(+) [RHEA:23696]

Pathway: myo-inositol degradation into D-glucuronate (polyol metabolism) in Lasius niger.
